Zymoseptoria_brevis_gca_000966595.ASM96659v1-M-810.5470989024957 (icakin/zt-temperature-prothioconazole): Thiamine metabolism
Organism: Zymoseptoria brevis
8 reactions and 6 genes.
The model file names no subsystems; reactions are grouped by the subsystem or pathway that their identifiers have in BiGG, VMH, KEGG or MetaCyc, so a group may be only a fragment of its pathway.

- glycine zwitterion + NAD(1-) + L-cysteine zwitterion => ADP-5-ethyl-4-methylthiazole-2-carboxylate(3-) + 3 H2O + 2 H+ + nicotinamide + dehydroalanine in the cytosol. NAD+:glycine ADP-D-ribosyltransferase (dehydroalanine-producing) (2.4.2.60), no gene assigned.
- ADP-5-ethyl-4-methylthiazole-2-carboxylate(3-) + H2O => 2-(2-carboxy-4-methylthiazol-5-yl)ethyl phosphate + AMP(2-) + 2 H+ in the cytosol. nudix hydrolase, no gene assigned.
- 2-(2-carboxy-4-methylthiazol-5-yl)ethyl phosphate + 4-amino-2-methyl-5-diphosphonatooxymethylpyrimidine(3-) + 2 H+ => CO2 + diphosphate(3-) + thiamine(+) monophosphate(2-) in the cytosol. 2-methyl-4-amino-5-hydroxymethylpyrimidine-diphosphate:2-(2-carboxy-4-methylthiazol-5-yl)ethyl phosphate 2-methyl-4-aminopyrimidine-5-methenyltransferase (2.5.1.3), encoded by KJY01422.
- H2O + thiamine(+) monophosphate(2-) => phosphate + thiamine(1+) in the cytosol. thiamin monophosphate phosphohydrolase (3.1.3.1|3.1.3.2|3.1.3.100), encoded by KJX92358 or KJX96285 or KJX98959 or KJY01823.
- ATP(4-) + thiamine(1+) => AMP(2-) + H+ + thiamine(+) diphosphate(3-) in the cytosol. ATP:thiamine diphosphotransferase (2.7.6.2), encoded by KJX92581.
- ATP(4-) + thiamine(+) diphosphate(3-) => ADP(3-) + thiamine(+) triphosphate(4-) in the cytosol. ATP:thiamine-diphosphate phosphotransferase (2.7.4.15|2.7.6.2), encoded by KJX92581.
- L-histidine zwitterion + pyridoxal 5'-phosphate(2-) => 4-amino-2-methyl-5-phosphonatooxymethylpyrimidine(2-) in the cytosol. incomplete, no gene assigned.
- 4-amino-2-methyl-5-phosphonatooxymethylpyrimidine(2-) + ATP(4-) => 4-amino-2-methyl-5-diphosphonatooxymethylpyrimidine(3-) + ADP(3-) in the cytosol. ATP:4-amino-2-methyl-5-phosphomethylpyrimidine phosphotransferase (2.7.4.7), no gene assigned.

Genes: KJY01422, KJX92581, KJX92358, KJX96285, KJX98959, KJY01823